Organism: Zea mays Oh43
Source: MaizeGDB_E2P2_Oh43 E2P2 pathway table (computationally predicted pathway/genome database)

Reactions in order:
1. L-tyrosine + dioxygen + a reduced [NADPH-hemoprotein reductase] => N-hydroxy-L-tyrosine + H2O + an oxidized [NADPH-hemoprotein reductase] + H+ (EC 1.14.13.41)
   no enzyme is linked to this step in the database
2. N-hydroxy-L-tyrosine + dioxygen + a reduced [NADPH-hemoprotein reductase] => N,N-dihydroxy-L-tyrosine + an oxidized [NADPH-hemoprotein reductase] + H2O (EC 1.14.13.41)
   no enzyme is linked to this step in the database
3. H+ + N,N-dihydroxy-L-tyrosine => (E)-4-hydroxyphenylacetaldehyde oxime + CO2 + H2O (EC 1.14.13.41)
   no enzyme is linked to this step in the database
4. (E)-4-hydroxyphenylacetaldehyde oxime => (Z)-[(4-hydroxyphenyl)acetaldehyde oxime]
   no enzyme is linked to this step in the database
5. (Z)-[(4-hydroxyphenyl)acetaldehyde oxime] => 4-hydroxyphenylacetonitrile + H2O
   no enzyme is linked to this step in the database
6. 4-hydroxyphenylacetonitrile + dioxygen + a reduced [NADPH-hemoprotein reductase] => (S)-4-hydroxymandelonitrile + H2O + an oxidized [NADPH-hemoprotein reductase] (EC 1.14.13.42)
   no enzyme is linked to this step in the database
7. UDP-α-D-glucose + (S)-4-hydroxymandelonitrile => H+ + UDP + dhurrin (EC 2.4.1.85)
   enzyme: cyanohydrin beta-glucosyltransferase, encoded by Zm00039ab062380, Zm00039ab139890

Genes (2): Zm00039ab062380, Zm00039ab139890

This is the pathway dhurrin biosynthesis

Identifier: PWY-861
Pathway class: Cyanogenic Glucoside Biosynthesis
Evidence in the reference record: computational

Summary (from the reference record of this pathway):
Dhurrin is a cyanogenic glucoside produced by seedlings of Sorghum bicolor. It functions as a plant defense compound. [PMID 11312134, 10585420]
